Organism: Arabidopsis thaliana. PlantSEED functional roles with their genes and reactions.

Cytochrome b6-f complex PetC, Rieske iron-sulfur protein (EC 7.1.1.6) [plastid to thylakoid]
  genes: PETC (AT4G03280)
  Plastoquinol-9 + 2 Oxidized-Plastocyanins <=> 2 H+ + Plastoquinone A + 2 Plastocyanin-Reduced
  references: https://doi.org/10.1104/pp.103.024190, https://doi.org/10.1007/BF00425507, https://doi.org/10.1007/BF00337775
Cytochrome b6-f complex PetD, subunit IV (EC 7.1.1.6) [plastid to thylakoid]
  genes: petD (ATCG00730)
  Plastoquinol-9 + 2 Oxidized-Plastocyanins <=> 2 H+ + Plastoquinone A + 2 Plastocyanin-Reduced
  references: https://doi.org/10.1111/j.1432-1033.1981.tb06379.x, https://doi.org/10.1073/pnas.81.3.674
Cytochrome b6-f complex PetG, subunit V (EC 7.1.1.6) [plastid to thylakoid]
  genes: petG (ATCG00600)
  Plastoquinol-9 + 2 Oxidized-Plastocyanins <=> 2 H+ + Plastoquinone A + 2 Plastocyanin-Reduced
  references: https://doi.org/10.1104/pp.107.100131, https://doi.org/10.1016/j.resmic.2006.10.002
Cytochrome b6-f complex PetA, apocytochrome f (EC 7.1.1.6) [plastid to thylakoid]
  genes: petA (ATCG00540)
  Plastoquinol-9 + 2 Oxidized-Plastocyanins <=> 2 H+ + Plastoquinone A + 2 Plastocyanin-Reduced
  references: https://doi.org/10.1111/j.1469-8137.1951.tb05172.x, https://doi.org/10.1111/j.1432-1033.1981.tb06379.x
Cytochrome b6-f complex PetB, cytochrome b6 (EC 7.1.1.6) [plastid to thylakoid]
  genes: petB (ATCG00720)
  Plastoquinol-9 + 2 Oxidized-Plastocyanins <=> 2 H+ + Plastoquinone A + 2 Plastocyanin-Reduced
  references: https://doi.org/10.1111/j.1432-1033.1981.tb06379.x, https://doi.org/10.1073/pnas.81.3.674
Cytochrome b6-f complex PetL (EC 7.1.1.6) [plastid to thylakoid]
  genes: petL (ATCG00590)
  Plastoquinol-9 + 2 Oxidized-Plastocyanins <=> 2 H+ + Plastoquinone A + 2 Plastocyanin-Reduced
  references: https://doi.org/10.1104/pp.107.100131, https://doi.org/10.1016/j.resmic.2006.10.002
Cytochrome b6-f complex PetM (EC 7.1.1.6) [plastid to thylakoid]
  genes: AT2G26500
  Plastoquinol-9 + 2 Oxidized-Plastocyanins <=> 2 H+ + Plastoquinone A + 2 Plastocyanin-Reduced
  references: https://doi.org/10.1074/jbc.271.18.10667, https://doi.org/10.1093/pcp/pcab116
Cytochrome b6-f complex PetN (EC 7.1.1.6) [plastid to thylakoid]
  genes: petN (ATCG00210)
  Plastoquinol-9 + 2 Oxidized-Plastocyanins <=> 2 H+ + Plastoquinone A + 2 Plastocyanin-Reduced
  references: https://doi.org/10.1016/j.resmic.2006.10.002, https://doi.org/10.1104/pp.107.100131

PlantSEED subsystem: Cytochrome b6-f complex (plastidial).
Class: Energy
MetaCyc pathways covered: photosynthesis light reactions